DTMP biosynthesis via salvage pathway in Pantoea vagans

Class: Pyrimidine metabolism. Proteins placed by automatic annotation (unreviewed entries).

Sub-pathway: dTMP from thymine
Step 1 of 2: thymidine phosphorylase (EC 2.4.2.4); pyrimidine-nucleoside phosphorylase (EC 2.4.2.2). Genes: deoA (LK04_02260, A0A0U3U4P9)
  thymidine + phosphate = 2-deoxy-alpha-D-ribose 1-phosphate + thymine [RHEA:16037]
